Galactose metabolism in Vespula germanica

Class: Carbohydrate metabolism. Proteins placed by automatic annotation (unreviewed entries).

Member: aldose 1-epimerase (EC 5.1.3.3). Genes: HZH68_012049 (A0A834JN57)
  alpha-D-glucose = beta-D-glucose [RHEA:10264]
  alpha-D-galactose = beta-D-galactose [RHEA:28675]
Member: UDP-glucose--hexose-1-phosphate uridylyltransferase (EC 2.7.7.12). Genes: HZH68_004819 (A0A834KPJ2)
  alpha-D-galactose 1-phosphate + UDP-alpha-D-glucose = alpha-D-glucose 1-phosphate + UDP-alpha-D-galactose [RHEA:13989]
Member: UDP-glucose 4-epimerase (EC 5.1.3.2); UDP-N-acetylglucosamine 4-epimerase (EC 5.1.3.7). Genes: HZH68_004766 (A0A834NHI8), HZH68_000840 (A0A834U6E4)
  UDP-alpha-D-glucose = UDP-alpha-D-galactose [RHEA:22168]
  UDP-N-acetyl-alpha-D-glucosamine = UDP-N-acetyl-alpha-D-galactosamine [RHEA:20517]
Member: aldose 1-epimerase (EC 5.1.3.3). Genes: HZH68_009218 (A0A834JV08), HZH68_009217 (A0A834JVK1), HZH68_008676 (A0A834K2S3)
  alpha-D-galactose = beta-D-galactose [RHEA:28675]
